Organism: Paenibacillus sacheonensis. Proteins placed by automatic annotation (unreviewed entries).

Sub-pathway: D-ribose 5-phosphate from D-ribulose 5-phosphate (non-oxidative stage)
Step 1 of 1: ribose-5-phosphate isomerase (EC 5.3.1.6). Genes: rpiA (GT003_11040, A0A7X5BWJ8)
  aldehydo-D-ribose 5-phosphate = D-ribulose 5-phosphate [RHEA:14657]

Sub-pathway: D-glyceraldehyde 3-phosphate and beta-D-fructose 6-phosphate from D-ribose 5-phosphate and D-xylulose 5-phosphate (non-oxidative stage)
Step 2 of 3: transaldolase (EC 2.2.1.2). Genes: fsa (GT003_22455, A0A7X4YUE1), fsa (GT003_01495, A0A7X5BWU4)
  D-sedoheptulose 7-phosphate + D-glyceraldehyde 3-phosphate = D-erythrose 4-phosphate + beta-D-fructose 6-phosphate [RHEA:17053]

Sub-pathway: D-ribulose 5-phosphate from D-glucose 6-phosphate (oxidative stage)
Step 1 of 3: glucose-6-phosphate dehydrogenase (NADP(+)) (EC 1.1.1.49); glucose-6-phosphate dehydrogenase [NAD(P)(+)] (EC 1.1.1.363). Genes: zwf (GT003_01485, A0A7X4YLM6), zwf (GT003_28675, A0A7X4YWZ4)
  D-glucose 6-phosphate + NADP(+) = 6-phospho-D-glucono-1,5-lactone + NADPH + H(+) [RHEA:15841]
Step 3 of 3: phosphogluconate dehydrogenase (NADP(+)-dependent, decarboxylating) (EC 1.1.1.44). Genes: gndA (GT003_10335, A0A7X4YPV1), gndA (GT003_19250, A0A7X4YT70)
  6-phospho-D-gluconate + NADP(+) = D-ribulose 5-phosphate + CO2 + NADPH [RHEA:10116]

Pathway: pentose phosphate pathway (carbohydrate degradation) in Paenibacillus sacheonensis.
